# Glycolysis and Pyruvate Dehydrogenase (SMP0490412)

Organism: Parabacteroides goldsteinii dnLKV18
Category: Metabolite Pathway / Metabolic
Propagated by homology from SMP0000807

## Summary
Fructose metabolism begins with the transport of beta-D-glucose 6-phosphate through a glucose PTS permease. This compound is isomerized by a glucose-6-phosphate isomerase resulting in fructose 6-phosphate. This compound can be phosphorylated by two different enzymes: a pyridoxal phosphatase/fructose 1,6-bisphosphatase or an ATP-driven 6-phosphofructokinase-1, resulting in fructose 1,6-biphosphate. This compound can either react with a fructose bisphosphate aldolase class 1 resulting in D-glyceraldehyde 3-phosphate and dihydroxyacetone phosphate or through a fructose biphosphate aldolase class 2 resulting in D-glyceraldehyde 3-phosphate. This compound can then either react in a reversible triosephosphate isomerase resulting in dihydroxyacetone phosphate or react with a phosphate through an NAD-dependent glyceraldehyde 3-phosphate dehydrogenase resulting in glyceric acid 1,3-biphosphate. This compound is dephosphorylated by a phosphoglycerate kinase resulting in 3-phosphoglyceric acid. This compound, in turn, can either react with a 2,3-bisphosphoglycerate-independent phosphoglycerate mutase or a 2,3-bisphosphoglycerate-independent phosphoglycerate mutase resulting in 2-phospho-D-glyceric acid. This compound interacts with an enolase resulting in a phosphoenolpyruvic acid and water. Phosphoenolpyruvic acid can react either through an AMP-driven phosphoenoylpyruvate synthase or an ADP-driven pyruvate kinase protein complex resulting in pyruvic acid. The pyruvic acid reacts with CoA through an NAD-driven pyruvate dehydrogenase complex resulting in carbon dioxide and an acetyl-CoA which gets incorporated into the TCA cycle pathway.

## Proteins
ATP-dependent 6-phosphofructokinase; Ribokinase; Phosphoglycerate kinase; 2,3-bisphosphoglycerate-dependent phosphoglycerate mutase; Enolase; Pyruvate kinase; Triosephosphate isomerase; Altronate oxidoreductase; Dihydrolipoamide acetyltransferase component of pyruvate dehydrogenase complex; 2,3-bisphosphoglycerate-independent phosphoglycerate mutase; Nucleoside diphosphate kinase; Dihydrolipoyl dehydrogenase; Glucose-6-phosphate isomerase; Pgi

## Genes in the diagram
pfkA, rbsK, pgk, gpmA, eno, C803_04090, tpiA, uxaB, C803_01177, gpmI, C803_00853, C803_04530, C803_02322, C803_04587, C803_04200, C803_04178, C803_01091, C803_03781, pgi, C803_01180, C803_00327, C803_04142, C803_03525, C803_02126

## Compounds and other labels in the diagram
(S)-Succinyldihydrolipoamide; 2-Phospho-D-glyceric acid; 3-Phosphoglyceric acid; Acetyl-CoA; Adenosine diphosphate; Adenosine monophosphate; Adenosine triphosphate; Carbon dioxide; Coenzyme A; D-Glyceraldehyde 3-phosphate; Dihydrolipoamide; Dihydroxyacetone phosphate; Fructose 1,6-bisphosphate; Fructose 6-phosphate; Glyceric acid 1,3-biphosphate; Hydrogen Ion; Lipoamide; Lipopolysaccharide; Mannitol; Mannitol 1-phosphate; NAD; NADH; Phosphate; Phosphoenolpyruvic acid; Protein; Pyruvic acid; Rhamnose; S-Acetyldihydrolipoamide; Succinyl-CoA; Water; β-D-Glucose 6-phosphate

## Reactions among these elements
1. Dihydroxyacetone phosphate <=> D-Glyceraldehyde 3-phosphate; catalyst: Triosephosphate isomerase, triosephosphate isomerase
2. Glyceric acid 1,3-biphosphate + Adenosine diphosphate => Adenosine triphosphate + 3-Phosphoglyceric acid; catalyst: phosphoglycerate kinase
3. 3-Phosphoglyceric acid => 2-Phospho-D-glyceric acid; catalyst: 2,3-bisphosphoglycerate-independent phosphoglycerate mutase
4. 2-Phospho-D-glyceric acid => Phosphoenolpyruvic acid + Water; catalyst: enolase
5. Phosphoenolpyruvic acid + Adenosine diphosphate + Hydrogen Ion => Adenosine triphosphate + Pyruvic acid; catalyst: pyruvate kinase, Pyruvate kinase
6. NAD + Coenzyme A + Pyruvic acid => Acetyl-CoA + Carbon dioxide + NADH
7. β-D-Glucose 6-phosphate <=> Fructose 6-phosphate; catalyst: Glucose-6-phosphate isomerase
8. Fructose 6-phosphate + Adenosine triphosphate => Fructose 1,6-bisphosphate + Hydrogen Ion + Adenosine diphosphate; catalyst: ATP-dependent 6-phosphofructokinase